starch biosynthesis

Organism: Panicum virgatum
Source: SwitchgrassCyc enzyme list, placed on PMN pathways by enzyme name (computationally predicted pathway/genome database)

Reactions in order:
1. β-D-fructofuranose 6-phosphate <=> α-D-glucose 6-phosphate (EC 5.3.1.9; PGLUCISOM-RXN)
   enzyme: glucose-6-phosphate isomerase, encoded by Pavir.9NG088019, Pavir.8KG205900, Pavir.2KG357400, Pavir.9KG274926, Pavir.9KG316380, Pavir.2NG361400
2. D-glucopyranose 6-phosphate <=> α-D-glucopyranose 1-phosphate (EC 5.4.2.2; PHOSPHOGLUCMUT-RXN)
   enzyme: phosphoglucomutase, encoded by Pavir.4NG174900, Pavir.4KG114900, Pavir.4KG104100, Pavir.4KG127615, Pavir.2KG232200, Pavir.9KG033182, Pavir.3KG239100, Pavir.3KG239000, Pavir.2NG272900, Pavir.4NG174911, Pavir.9NG138600
3. H+ + α-D-glucopyranose 1-phosphate + ATP => ADP-α-D-glucose + diphosphate (EC 2.7.7.27; GLUC1PADENYLTRANS-RXN)
   enzyme: glucose-1-phosphate adenylyltransferase, encoded by Pavir.2NG156903, Pavir.6NG224400, Pavir.2KG139200, Pavir.2KG192600, Pavir.3NG242600, Pavir.5NG272200, Pavir.9KG029098, Pavir.3NG179657, Pavir.6KG154700, Pavir.3KG209400, Pavir.5KG449500, Pavir.2NG107900, Pavir.9NG114300
4. ADP-α-D-glucose + a (1→4)-α-D-glucan => ADP + a (1→4)-α-D-glucan (EC 2.4.1.21; GLYCOGENSYN-RXN)
   enzyme: glycogen synthase, encoded by Pavir.7KG392600, Pavir.4KG202700, Pavir.4KG129900, Pavir.4KG050400, Pavir.6NG087603, Pavir.6NG088000, Pavir.1NG420200, Pavir.1NG498200, Pavir.2KG058300, Pavir.3NG258079, Pavir.9KG205500, Pavir.6KG087200, Pavir.6KG087300, Pavir.3KG327500, Pavir.3KG293027, Pavir.6KG087400, Pavir.1KG535900, Pavir.1KG508800, Pavir.7NG362400, Pavir.4NG057900, Pavir.4NG101300, Pavir.9NG322300
5. a (1→4)-α-D-glucan => a (1,6)-α-D-glucosyl-(1,4)-α-glucan (EC 2.4.1.18; RXN-14371)
   enzyme: 1,4-alpha-glucan branching enzyme, encoded by Pavir.4NG336700, Pavir.7KG122600, Pavir.4KG382603, Pavir.4KG104600, Pavir.1NG279519, Pavir.1KG309905, Pavir.7NG214000, Pavir.4NG178100
6. n (1,6)-α-D-glucosyl-(1,4)-α-glucan + n H2O => n maltooligosaccharide + n (1,6)-α-D-glucosyl-(1,4)-α-glucan (EC 3.2.1.68; RXN-14380)
   enzyme: Isoamylase, encoded by Pavir.2KG090500, Pavir.6NG302500, Pavir.3NG074201, Pavir.6KG359400, Pavir.6KG359406, Pavir.3KG262993, Pavir.2NG402800
7. n (1,6)-α-D-glucosyl-(1,4)-α-glucan => n amylopectin (RXN-14374; location: chloroplast stroma)
   no enzyme is linked to this step in the database
8. ADP-α-D-glucose + n (1→4)-α-D-glucan => ADP + n α-amylose (EC 2.4.1.242; RXN-14378)
   no enzyme is linked to this step in the database
   follows step 4
9. n α-amylose => n amylopectin (EC 2.4.1.18; RXN-14372)
   no enzyme is linked to this step in the database
10. n amylopectin + α-amylose => n starch (RXN-14373)
   no enzyme is linked to this step in the database
   follows step 8, 7

Genes (67): Pavir.9NG088019, Pavir.8KG205900, Pavir.2KG357400, Pavir.9KG274926, Pavir.9KG316380, Pavir.2NG361400, Pavir.4NG174900, Pavir.4KG114900, Pavir.4KG104100, Pavir.4KG127615, Pavir.2KG232200, Pavir.9KG033182, Pavir.3KG239100, Pavir.3KG239000, Pavir.2NG272900, Pavir.4NG174911, Pavir.9NG138600, Pavir.2NG156903, Pavir.6NG224400, Pavir.2KG139200, Pavir.2KG192600, Pavir.3NG242600, Pavir.5NG272200, Pavir.9KG029098, Pavir.3NG179657, Pavir.6KG154700, Pavir.3KG209400, Pavir.5KG449500, Pavir.2NG107900, Pavir.9NG114300, Pavir.7KG392600, Pavir.4KG202700, Pavir.4KG129900, Pavir.4KG050400, Pavir.6NG087603, Pavir.6NG088000, Pavir.1NG420200, Pavir.1NG498200, Pavir.2KG058300, Pavir.3NG258079, Pavir.9KG205500, Pavir.6KG087200, Pavir.6KG087300, Pavir.3KG327500, Pavir.3KG293027, Pavir.6KG087400, Pavir.1KG535900, Pavir.1KG508800, Pavir.7NG362400, Pavir.4NG057900, Pavir.4NG101300, Pavir.9NG322300, Pavir.4NG336700, Pavir.7KG122600, Pavir.4KG382603, Pavir.4KG104600, Pavir.1NG279519, Pavir.1KG309905, Pavir.7NG214000, Pavir.4NG178100, Pavir.2KG090500, Pavir.6NG302500, Pavir.3NG074201, Pavir.6KG359400, Pavir.6KG359406, Pavir.3KG262993, Pavir.2NG402800

Identifier: PWY-622
Pathway class: Glycogen and Starch Biosynthesis
Part of: superpathway of sucrose and starch metabolism I (non-photosynthetic tissue)
Linked pathways: 3-phospho-D-glycerate -> Calvin-Benson-Bassham cycle; β-D-fructofuranose 6-phosphate -> Calvin-Benson-Bassham cycle; starch -> starch degradation II
Expected taxonomic range: Rhodophyta; Cyanobacteriota; Viridiplantae
Evidence in the reference record: experimental
References: PMID 10929100, 18400487, 23393426, 18815382, 11208806, 21185717, 12239416

Summary (from the reference record of this pathway):
General Background Glycogen and starch, megadalton-sized glucose polymers, are the major reservoir of readily available energy and carbon compounds in most living organisms, ranging from archaea, eubacteria and yeasts, up to higher eukaryotes including plants and animals. Only parasites seem to lack enzymes for the metabolism of these compounds [PMID 12175798]. The linkages between the glucose units in glycogen are comprised of approximately 90% α-1,4 linkages, with the remainder being α-1,6 branch glucosyl linkages. The average chain length is about 12 to 14 glucose units. T he structure of starch in higher plants differs from that of glycogen in animals and bacteria in that amylopectin, a major component of starch, has a highly organized structure designated as tandem-cluster structure, in which the structural unit clusters are tandem-linked to form amylopectin molecules. The tandem-cluster structure of amylopectin is considered to be synthesized by concerted reactions catalyzed by three classes of enzymes, i.e. starch synthase, starch branching enzyme and starch debranching enzyme, each of which is composed of multiple isozymes having different contribution to the cluster structure. In contrast, it is generally accepted that glycogen can be synthesized by a single form of glycogen synthase and glycogen branching enzyme in animals and bacteria. Glycogen and starch synthases are classified in two large and distinct famillies: the mammalian and yeast enzymes utilize UDP-α-D-glucose as the glucosyl group donor (see glycogen biosynthesis), while bacterial and plant enzymes prefer ADP-α-D-glucose (see glycogen biosynthesis I (from ADP-D-Glucose) and starch biosynthesis). It has been reported that cyanobacteria synthesize glycogen while red algae produce floridean-starch with structure that is intermediate between starch and glycogen, and that green algae accumulate amylopectin-like polysaccharides. However, some cyanobacteria have distinct α-polyglucans (which were designated as semi-amylopectin), making them a transition point between glycogen and starch biosynthesis [PMID 15695453]. About This Pathway Starch is an α-glucan. Its counter part in animals is glycogen. There are two types of starch: amylose and amylopectin. Amylose contains up to several thousand α-glucosyl units linked almost exclusively in α(1->4) linkage with very few branches of α(1->6) linkage. Amylose accounts for 30% of starch. Amylopectin, on the other hand is a much more branched molecule and contains up to several million glucosyl residues. Amylopectin accounts for 70% of starch. Starch is synthesized in plastids, including chloroplasts in photosynthetic tissues and amyloplasts in non-photosynthetic tissues such as seeds, roots, and tubers. Starch synthesized in chloroplasts of photosynthetic tissues is degraded to hexoses during the dark period. The derived hexoses are exported to the cytosol and used in sucrose synthesis. But the majority of hexoses derived from starch degradation are converted to triose phosphate which is then transported to the cytosol for sucrose synthesis. Sucrose can be readily transported to non-photosynthetic tissues to support plant growth or for starch synthesis in amyloplasts. The starch biosynthesis pathway depicted here includes both chloroplast and amyloplast pathways. The starting point for chloroplast pathway is fructose-6-phosphate, a product of photosynthetic carbon fixation. The starting point for amyloplast pathway is glucose-1-phosphate, a product of sucrose degradation. Studies from potato, pea, and maize indicate that glucose-6-phosphate, in addition to glucose-1-phosphate, can be imported into the amyloplast and can serve as the starting point for starch biosynthesis [PMID 10929100].
